Organism: Phyllobacterium bourgognense. Proteins placed by automatic annotation (unreviewed entries).

Member: dTDP-4-dehydrorhamnose 3,5-epimerase (EC 5.1.3.13). Genes: C7476_102505 (A0A368Z286), C7476_101397 (A0A368Z6Q0)
  dTDP-4-dehydro-6-deoxy-alpha-D-glucose = dTDP-4-dehydro-beta-L-rhamnose [RHEA:16969]
Member: dTDP-4-dehydrorhamnose reductase (EC 1.1.1.133). Genes: C7476_102503 (A0A368Z3J4)
  dTDP-beta-L-rhamnose + NADP(+) = dTDP-4-dehydro-beta-L-rhamnose + NADPH + H(+) [RHEA:21796]

Pathway: dTDP-L-rhamnose biosynthesis (carbohydrate biosynthesis) in Phyllobacterium bourgognense.
